Arginine and proline metabolism in Actinoplanes philippinensis DSM 43019
Subsystem of EMBL GEMs Actinoplanes philippinensis DSM 43019, a genome-scale metabolic model of Actinoplanes philippinensis DSM 43019. It holds 36 reactions and 36 genes.
The model file names no subsystems; reactions are grouped by the subsystem or pathway that their identifiers have in BiGG, VMH, KEGG or MetaCyc, so a group may be only a fragment of its pathway.

reaction | equation | compartment | EC | gene rule | PMID
Acetylornithine deacetylase | N2-Acetyl-L-ornithine + H2O -> Acetate + Ornithine | cytosol | 3.5.1.16 | WP_093611996.1 | -
Ornithine carbamoyltransferase | Carbamoyl phosphate + Ornithine <-> L-Citrulline + H+ + Phosphate | cytosol | 2.1.3.3 | WP_093621691.1 | -
Argininosuccinate synthase | L-Aspartate + ATP + L-Citrulline -> AMP + N(omega)-(L-Arginino)succinate + H+ + Diphosphate | cytosol | 6.3.4.5 | WP_093621694.1 | -
Argininosuccinate lyase | N(omega)-(L-Arginino)succinate <-> L-Arginine + Fumarate | cytosol | 4.3.2.1 | WP_093621696.1 | -
Arginine decarboxylase | L-Arginine + H+ -> Agmatine + CO2 | cytosol | 4.1.1.19 | WP_093621403.1 | -
Ornithine cyclodeaminase | Ornithine -> Ammonium + L-Proline | cytosol | 4.3.1.12 | WP_093616565.1 | -
Proline dehydrogenase | Flavin adenine dinucleotide oxidized + L-Proline -> 1-Pyrroline-5-carboxylate + Flavin adenine dinucleotide reduced + H+ | cytosol | 1.5.99.8 | WP_093617407.1 or WP_093619607.1 or WP_093621810.1 | -
1-pyrroline-5-carboxylate dehydrogenase | 1-Pyrroline-5-carboxylate + 2 H2O + Nicotinamide adenine dinucleotide -> L-Glutamate + H+ + Nicotinamide adenine dinucleotide - reduced | cytosol | 1.5.1.12 | WP_093617407.1 or WP_093621810.1 | -
N-acetylglutamate synthase | Acetyl-CoA + L-Glutamate -> N-Acetyl-L-glutamate + Coenzyme A + H+ | cytosol | 2.3.1.1 | WP_093618627.1 or WP_093621688.1 | -
Acetylglutamate kinase | N-Acetyl-L-glutamate + ATP -> N-Acetyl-L-glutamyl 5-phosphate + ADP | cytosol | 2.7.2.8 | WP_093621689.1 | -
N-acetyl-g-glutamyl-phosphate reductase | N-Acetyl-L-glutamate 5-semialdehyde + Nicotinamide adenine dinucleotide phosphate + Phosphate <-> N-Acetyl-L-glutamyl 5-phosphate + H+ + Nicotinamide adenine dinucleotide phosphate - reduced | cytosol | 1.2.1.38 | WP_093621687.1 | -
Acetylornithine transaminase | N2-Acetyl-L-ornithine + 2-Oxoglutarate <-> N-Acetyl-L-glutamate 5-semialdehyde + L-Glutamate | cytosol | 2.6.1.11 | WP_093621690.1 or WP_093622047.1 | -
N-acetylornithine deacetylase | N-Acetyl-L-glutamate 5-semialdehyde + H2O -> Acetate + L-Glutamate 5-semialdehyde | cytosol | - | WP_093611996.1 | -
L-glutamate 5-semialdehyde dehydratase (spontaneous) | L-Glutamate 5-semialdehyde -> 1-Pyrroline-5-carboxylate + H+ + H2O | cytosol | - | none (spontaneous) | -
Pyrroline-5-carboxylate reductase | 1-Pyrroline-5-carboxylate + 2 H+ + Nicotinamide adenine dinucleotide phosphate - reduced -> Nicotinamide adenine dinucleotide phosphate + L-Proline | cytosol | 1.5.1.2 | WP_093610719.1 | -
Pyrroline-5-carboxylate reductase(nadh) | 1-Pyrroline-5-carboxylate + 2 H+ + Nicotinamide adenine dinucleotide - reduced -> Nicotinamide adenine dinucleotide + L-Proline | cytosol | 1.5.99.8 | WP_093610719.1 | -
Glutamate 5-kinase | ATP + L-Glutamate -> ADP + L-Glutamate 5-phosphate | cytosol | 2.7.2.11 | WP_093618822.1 | -
Glutamate-5-semialdehyde dehydrogenase | L-Glutamate 5-phosphate + H+ + Nicotinamide adenine dinucleotide phosphate - reduced -> L-Glutamate 5-semialdehyde + Nicotinamide adenine dinucleotide phosphate + Phosphate | cytosol | 1.2.1.41 | WP_093618823.1 | -
Glutamate 5 semialdehyde dehydrogenase | L-Glutamate 5-phosphate + H+ + Nicotinamide adenine dinucleotide - reduced -> L-Glutamate 5-semialdehyde + Nicotinamide adenine dinucleotide + Phosphate | cytosol | 1.2.1.41 | WP_093618823.1 | -
2-keto-4-methylthiobutyrate transamination | L-Glutamate + 2-keto-4-methylthiobutyrate -> 2-Oxoglutarate + L-Methionine | cytosol | 2.6.1.5, 2.6.1.57 | WP_093620567.1 | -
4-aminobutyrate transaminase | 4-Aminobutanoate + 2-Oxoglutarate -> L-Glutamate + Succinic semialdehyde | cytosol | 2.6.1.19 | WP_093608903.1 or WP_093616462.1 or WP_093616492.1 or WP_093622047.1 | -
Succinate-semialdehyde dehydrogenase (NAD) | H2O + Nicotinamide adenine dinucleotide + Succinic semialdehyde -> 2 H+ + Nicotinamide adenine dinucleotide - reduced + Succinate | cytosol | 1.2.1.24 | WP_093616276.1 | -
Succinate-semialdehyde dehydrogenase (NADP) | H2O + Nicotinamide adenine dinucleotide phosphate + Succinic semialdehyde -> 2 H+ + Nicotinamide adenine dinucleotide phosphate - reduced + Succinate | cytosol | 1.2.1.79 | WP_093609788.1 or WP_093616058.1 or WP_093616276.1 or WP_093619032.1 or WP_093619216.1 | -
Ornithine transaminase | 2-Oxoglutarate + Ornithine -> L-Glutamate + L-Glutamate 5-semialdehyde | cytosol | 2.6.1.13 | WP_093613745.1 or WP_093622047.1 | -
Putrescine Transaminase | 2-Oxoglutarate + Putrescine -> 4-Aminobutanal + L-Glutamate | cytosol | 2.6.1.82 | WP_093613745.1 | -
Aminobutyraldehyde dehydrogenase | 4-Aminobutanal + H2O + Nicotinamide adenine dinucleotide -> 4-Aminobutanoate + 2 H+ + Nicotinamide adenine dinucleotide - reduced | cytosol | 1.2.1.3 | WP_093613450.1 or WP_093616460.1 | -
Adenosylmethionine decarboxylase | S-Adenosyl-L-methionine + H+ -> S-Adenosylmethioninamine + CO2 | cytosol | 4.1.1.50 | - | -
Spermidine synthase | S-Adenosylmethioninamine + Putrescine -> 5-Methylthioadenosine + H+ + Spermidine | cytosol | 2.5.1.16 | - | -
5  methylthioadenosine phosphorylase | 5-Methylthioadenosine + Phosphate -> Adenine + 5-Methylthio-5-deoxy-D-ribose 1-phosphate | cytosol | 2.4.2.28 | WP_093618523.1 | -
5-methylthioribose-1-phosphate isomerase | 5-Methylthio-5-deoxy-D-ribose 1-phosphate <-> 5-Methylthio-5-deoxy-D-ribulose 1-phosphate | cytosol | 5.3.1.23 | WP_093622403.1 | -
5-Methylthio-5-deoxy-D-ribulose 1-phosphate dehydratase | 5-Methylthio-5-deoxy-D-ribulose 1-phosphate -> H2O + 2,3-diketo-5-methylthio-1-phosphopentane | cytosol | 4.2.1.109 | - | -
2,3-diketo-5-methylthio-1-phosphopentane degradation reaction | 3 H2O + 2 Nicotinamide adenine dinucleotide + 2,3-diketo-5-methylthio-1-phosphopentane -> Formate + 4 H+ + 2 Nicotinamide adenine dinucleotide - reduced + Phosphate + 2-keto-4-methylthiobutyrate | cytosol | - | - | -
Glutathionylspermidine synthetase | ATP + Reduced glutathione + Spermidine -> ADP + Glutathionylspermidine + H+ + Phosphate | cytosol | 6.3.1.8, 6.3.1.9 | WP_093619091.1 | -
Glutathionylspermidine amidase | Glutathionylspermidine + H2O -> Reduced glutathione + Spermidine | cytosol | 3.5.1.-, 3.5.1.78 | WP_093619091.1 | -
Aminopeptidase (pro-gly) | H2O + L-Prolinylglycine -> Glycine + L-Proline | cytosol | - | WP_093610847.1 or WP_093619701.1 | -
Carbamoyl-phosphate synthase (glutamine-hydrolysing) | 2 ATP + L-Glutamine + H2O + Bicarbonate -> 2 ADP + Carbamoyl phosphate + L-Glutamate + 2 H+ + Phosphate | cytosol | 6.3.5.5 | WP_093613828.1 | -

Genes: WP_093608903.1, WP_093616462.1, WP_093616492.1, WP_093622047.1, WP_093613450.1, WP_093616460.1, WP_093621689.1, WP_093618627.1, WP_093621688.1, WP_093611996.1, WP_093621690.1, WP_093621687.1, WP_093610847.1, WP_093619701.1, WP_093621403.1, WP_093621696.1, WP_093621694.1, WP_093613828.1, WP_093618823.1, WP_093618822.1, WP_093619091.1, WP_093618523.1, WP_093622403.1, WP_093621691.1, WP_093616565.1, WP_093613745.1, WP_093617407.1, WP_093621810.1, WP_093610719.1, WP_093619607.1, WP_093616276.1, WP_093609788.1, WP_093616058.1, WP_093619032.1, WP_093619216.1, WP_093620567.1